UMP biosynthesis via de novo pathway in Verminephrobacter eiseniae EF01-2

Class: Pyrimidine metabolism. Proteins placed by automatic annotation (unreviewed entries).

Sub-pathway: (S)-dihydroorotate from bicarbonate
Step 1 of 3: carbamoyl-phosphate synthase (glutamine-hydrolyzing) (EC 6.3.5.5); glutaminase (EC 3.5.1.2). Genes: carA (Veis_1148, A1WH13)
  hydrogencarbonate + L-glutamine + 2 ATP + H2O = carbamoyl phosphate + L-glutamate + 2 ADP + phosphate + 2 H(+) [RHEA:18633]
  L-glutamine + H2O = L-glutamate + NH4(+) [RHEA:15889]
Step 1 of 3: carbamoyl-phosphate synthase (glutamine-hydrolyzing) (EC 6.3.5.5); carbamoyl-phosphate synthase (ammonia) (EC 6.3.4.16). Genes: carB (Veis_1147, A1WH12)
  hydrogencarbonate + L-glutamine + 2 ATP + H2O = carbamoyl phosphate + L-glutamate + 2 ADP + phosphate + 2 H(+) [RHEA:18633]
  hydrogencarbonate + NH4(+) + 2 ATP = carbamoyl phosphate + 2 ADP + phosphate + 2 H(+) [RHEA:18029]
Step 3 of 3: dihydroorotase (EC 3.5.2.3). Genes: pyrC (Veis_1215, A1WH78)
  (S)-dihydroorotate + H2O = N-carbamoyl-L-aspartate + H(+) [RHEA:24296]

Sub-pathway: UMP from orotate
Step 1 of 2: orotate phosphoribosyltransferase (EC 2.4.2.10). Genes: pyrE (Veis_1618, A1WIB9)
  orotidine 5'-phosphate + diphosphate = orotate + 5-phospho-alpha-D-ribose 1-diphosphate [RHEA:10380]
